Glycine, serine and threonine metabolism - Desulforapulum autotrophicum
KEGG pathway dat00260
Organism: Desulforapulum autotrophicum (Prokaryotes > Bacteria > Thermodesulfobacteriota > Desulforapulum)
Genes are placed on KEGG's reference pathway by orthology. The organism may not use every step.
Class: Metabolism > Amino acid metabolism

Serine is derived from 3-phospho-D-glycerate, an intermediate of glycolysis, and glycine is derived from serine. Threonine is an essential amino acid, which animals cannot synthesize. In bacteria and plants, threonine is derived from aspartate.

Threonine biosynthesis, aspartate => homoserine => threonine (module M00018, complete in this genome):
Step 1: L-Aspartate => 4-Phospho-L-aspartate. ATP + L-Aspartate <=> ADP + 4-Phospho-L-aspartate (R00480, EC 2.7.2.4). Catalysed by aspartate kinase: lysC (HRM2_35870), HRM2_45800.
Step 2: 4-Phospho-L-aspartate => L-Aspartate 4-semialdehyde. L-Aspartate 4-semialdehyde + Orthophosphate + NADP+ <=> 4-Phospho-L-aspartate + NADPH + H+ (R02291, EC 1.2.1.11). Catalysed by aspartate-semialdehyde dehydrogenase: asd (HRM2_29180).
Step 3: L-Aspartate 4-semialdehyde <=> L-Homoserine. L-Homoserine + NAD+ <=> L-Aspartate 4-semialdehyde + NADH + H+ (R01773, EC 1.1.1.3). Catalysed by homoserine dehydrogenase: hom (HRM2_13560). Alternatively: L-Homoserine + NADP+ <=> L-Aspartate 4-semialdehyde + NADPH + H+ (R01775, EC 1.1.1.3). Catalysed by homoserine dehydrogenase: hom.
Step 4: L-Homoserine => O-Phospho-L-homoserine. ATP + L-Homoserine <=> ADP + O-Phospho-L-homoserine (R01771, EC 2.7.1.39). Catalysed by phosphoserine / homoserine phosphotransferase: HRM2_13550.
Step 5: O-Phospho-L-homoserine => L-Threonine. O-Phospho-L-homoserine + H2O <=> L-Threonine + Orthophosphate (R01466, EC 4.2.3.1). Catalysed by threonine synthase: thrC (HRM2_11060).

Serine biosynthesis, glycerate-3P => serine (module M00020, complete in this genome):
Step 1: 3-Phospho-D-glycerate <=> 3-Phosphonooxypyruvate. 3-Phospho-D-glycerate + NAD+ <=> 3-Phosphonooxypyruvate + NADH + H+ (R01513, EC 1.1.1.95). Catalysed by D-3-phosphoglycerate dehydrogenase / 2-oxoglutarate reductase: serA1 (HRM2_35500).
Step 2: 3-Phosphonooxypyruvate <=> O-Phospho-L-serine. O-Phospho-L-serine + 2-Oxoglutarate <=> 3-Phosphonooxypyruvate + L-Glutamate (R04173, EC 2.6.1.52). Catalysed by phosphoserine aminotransferase: serC (HRM2_35490).
Step 3: O-Phospho-L-serine => L-Serine. O-Phospho-L-serine + H2O <=> L-Serine + Orthophosphate (R00582, EC 3.1.3.3). Catalysed by phosphoserine phosphatase: serB (HRM2_42260); phosphoserine / homoserine phosphotransferase: HRM2_13550.

Glycine cleavage system (module M00621, complete in this genome):
Step 1: Glycine + Lipoylprotein <=> [Protein]-S8-aminomethyldihydrolipoyllysine + CO2 (R03425, EC 1.4.4.2). Catalysed by glycine cleavage system P protein (glycine dehydrogenase) subunit 1: gcvP1 (HRM2_24980); glycine cleavage system P protein (glycine dehydrogenase) subunit 2: gcvP2 (HRM2_24970).
Step 2: [Protein]-S8-aminomethyldihydrolipoyllysine + Tetrahydrofolate <=> Dihydrolipoylprotein + 5,10-Methylenetetrahydrofolate + Ammonia (R04125, EC 2.1.2.10). Catalysed by glycine cleavage system T protein (aminomethyltransferase): gcvT (HRM2_25000), HRM2_46020.
Step 3: Dihydrolipoylprotein => Lipoylprotein. Dihydrolipoylprotein + NAD+ <=> Lipoylprotein + NADH + H+ (R03815, EC 1.8.1.4). Catalysed by dihydrolipoyl dehydrogenase: HRM2_07280, lpdA (HRM2_25010), HRM2_43380.
Step 4: From the substrate of step 2: Glycine + Tetrahydrofolate => Ammonia + 5,10-Methylenetetrahydrofolate. Glycine + Tetrahydrofolate + NAD+ <=> 5,10-Methylenetetrahydrofolate + Ammonia + CO2 + NADH + H+ (R01221, EC 1.4.1.27). Catalysed by glycine cleavage system P protein (glycine dehydrogenase) subunit 1: gcvP1; glycine cleavage system P protein (glycine dehydrogenase) subunit 2: gcvP2; dihydrolipoyl dehydrogenase: HRM2_07280, lpdA, HRM2_43380; glycine cleavage system T protein (aminomethyltransferase): gcvT, HRM2_46020; glycine cleavage system H protein: gcvH (HRM2_24990).

Further reactions:
  Glycine <=> L-Serine. 5,10-Methylenetetrahydrofolate + Glycine + H2O <=> Tetrahydrofolate + L-Serine (R00945, EC 2.1.2.1). Catalysed by glycine hydroxymethyltransferase: glyA (HRM2_31300).
  L-Threonine <=> Glycine. L-Threonine <=> Glycine + Acetaldehyde (R00751, EC 4.1.2.48). Catalysed by threonine aldolase: ltaE (HRM2_12450).
  Glycine <=> L-2-Amino-3-oxobutanoic acid. Acetyl-CoA + Glycine <=> CoA + L-2-Amino-3-oxobutanoic acid (R00371, EC 2.3.1.29). Catalysed by glycine C-acetyltransferase: bioF (HRM2_09040).
  Aminoacetone => Methylglyoxal. Aminoacetone + H2O + Oxygen <=> Methylglyoxal + Ammonia + Hydrogen peroxide (R02529, EC 1.4.3.4). Catalysed by monoamine oxidase: HRM2_07830.
  Glycine <=> Glyoxylate. Glycine + 2-Oxoglutarate <=> Glyoxylate + L-Glutamate (R00372, EC 2.6.1.44). Catalysed by alanine-glyoxylate transaminase / serine-glyoxylate transaminase / serine-pyruvate transaminase: HRM2_08190.
  Glycine <=> L-Allothreonine. L-Allothreonine <=> Glycine + Acetaldehyde (R06171, EC 4.1.2.48). Catalysed by threonine aldolase: ltaE.
  L-Serine <=> Hydroxypyruvate. L-Serine + Pyruvate <=> Hydroxypyruvate + L-Alanine (R00585, EC 2.6.1.51). Catalysed by alanine-glyoxylate transaminase / serine-glyoxylate transaminase / serine-pyruvate transaminase: HRM2_08190.
  L-Serine <=> Glycine. L-Serine + Glyoxylate <=> Hydroxypyruvate + Glycine (R00588, EC 2.6.1.45). Catalysed by alanine-glyoxylate transaminase / serine-glyoxylate transaminase / serine-pyruvate transaminase: HRM2_08190.
  L-Serine <=> D-Serine (R00589, EC 5.1.1.10). Catalysed by amino-acid racemase: racD2 (HRM2_07710).
  L-Serine => Phosphatidylserine. CDP-diacylglycerol + L-Serine <=> CMP + Phosphatidylserine (R01800, EC 2.7.8.8). Catalysed by CDP-diacylglycerol---serine O-phosphatidyltransferase: HRM2_45410.
  L-Serine => L-Tryptophan. L-Serine + Indoleglycerol phosphate <=> L-Tryptophan + D-Glyceraldehyde 3-phosphate + H2O (R02722, EC 4.2.1.20). Catalysed by tryptophan synthase alpha chain: trpA (HRM2_33430); tryptophan synthase beta chain: trpB (HRM2_33440).
  D-Glycerate => 2-Phospho-D-glycerate. D-Glycerate + ATP <=> 2-Phospho-D-glycerate + ADP (R08572, EC 2.7.1.165). Catalysed by glycerate 2-kinase: ttuD (HRM2_40640).
  2-Phospho-D-glycerate <=> 3-Phospho-D-glycerate (R01518, EC 5.4.2.11, 5.4.2.12). Catalysed by 2,3-bisphosphoglycerate-dependent phosphoglycerate mutase: gpmA1 (HRM2_15490); 2,3-bisphosphoglycerate-independent phosphoglycerate mutase: gpmA2 (HRM2_31770).

Modules complete in this genome:
  Serine biosynthesis, glycerate-3P => serine (M00020)
  Threonine biosynthesis, aspartate => homoserine => threonine (M00018)
  Glycine cleavage system (M00621)
